Protein modification > phosphorylation > CAMK protein kinase superfamily > PEP carboxylase kinase (PPCK)
Davidia involucrata, MapMan bin assignment (PLAZA 5.0)

Identifier: 18.4.5.7
Parent bin: Protein modification > phosphorylation > CAMK protein kinase superfamily

Genes assigned to this bin (4):
Dinv06229, Dinv14609, Dinv27048, Dinv29864
